Organism: Naegleria fowleri. Proteins placed by automatic annotation (unreviewed entries).

Sub-pathway: D-glyceraldehyde 3-phosphate and beta-D-fructose 6-phosphate from D-ribose 5-phosphate and D-xylulose 5-phosphate (non-oxidative stage)
Step 2 of 3: transaldolase (EC 2.2.1.2). Genes: FDP41_009343 (A0A6A5BEE0)
  D-sedoheptulose 7-phosphate + D-glyceraldehyde 3-phosphate = D-erythrose 4-phosphate + beta-D-fructose 6-phosphate [RHEA:17053]

Sub-pathway: D-ribulose 5-phosphate from D-glucose 6-phosphate (oxidative stage)
Step 1 of 3: glucose-6-phosphate dehydrogenase (NADP(+)) (EC 1.1.1.49); glucose-6-phosphate dehydrogenase [NAD(P)(+)] (EC 1.1.1.363). Genes: FDP41_000320 (A0A6A5CAX8)
  D-glucose 6-phosphate + NADP(+) = 6-phospho-D-glucono-1,5-lactone + NADPH + H(+) [RHEA:15841]
Step 2 of 3: 6-phosphogluconolactonase (EC 3.1.1.31). Genes: FDP41_007707 (A0A6A5C9Y5)
  6-phospho-D-glucono-1,5-lactone + H2O = 6-phospho-D-gluconate + H(+) [RHEA:12556]
Step 3 of 3: phosphogluconate dehydrogenase (NADP(+)-dependent, decarboxylating) (EC 1.1.1.44). Genes: FDP41_000319 (A0A6A5CFS1)
  6-phospho-D-gluconate + NADP(+) = D-ribulose 5-phosphate + CO2 + NADPH [RHEA:10116]

Pathway: pentose phosphate pathway (carbohydrate degradation) in Naegleria fowleri.
